A KEGG organism pathway
Organism: Apteryx rowi (Okarito brown kiwi) (Eukaryotes > Animals > Birds > Palaeognathae)
Projected from a reference pathway through KEGG orthologs, so not all of it need apply to this organism.

[Reaction sequence 1]
1) D-Fructose 6-phosphate => D-Glucosamine 6-phosphate. L-Glutamine + D-Fructose 6-phosphate <=> L-Glutamate + D-Glucosamine 6-phosphate (R00768, EC 2.6.1.16). Catalysed by glutamine---fructose-6-phosphate transaminase (isomerizing): GFPT2 (112964807), GFPT1 (112973651).
2) D-Glucosamine 6-phosphate => N-Acetyl-D-glucosamine 6-phosphate. Acetyl-CoA + D-Glucosamine 6-phosphate <=> CoA + N-Acetyl-D-glucosamine 6-phosphate (R02058, EC 2.3.1.4). Catalysed by glucosamine-phosphate N-acetyltransferase: GNPNAT1 (112961253).
3) N-Acetyl-D-glucosamine 6-phosphate <=> N-Acetyl-alpha-D-glucosamine 1-phosphate (R08193, EC 5.4.2.3). Catalysed by phosphoacetylglucosamine mutase: PGM3 (112972959).
4) N-Acetyl-alpha-D-glucosamine 1-phosphate => UDP-N-acetyl-alpha-D-glucosamine. UTP + N-Acetyl-alpha-D-glucosamine 1-phosphate <=> Diphosphate + UDP-N-acetyl-alpha-D-glucosamine (R00416, EC 2.7.7.23). Catalysed by UDP-N-acetylglucosamine/UDP-N-acetylgalactosamine diphosphorylase: UAP1L1 (112969741), UAP1 (112977123).

[Reaction sequence 2]
1) alpha-D-Glucose => alpha-D-Glucose 6-phosphate. ATP + alpha-D-Glucose <=> ADP + alpha-D-Glucose 6-phosphate (R01786, EC 2.7.1.1, 2.7.1.2). Catalysed by hexokinase: HK3 (112964875), HK1 (112960537), 112960539, 112973663; glucokinase: GCK (112971124).
2) alpha-D-Glucose 6-phosphate <=> D-Glucose 1-phosphate. D-Glucose 1-phosphate <=> alpha-D-Glucose 6-phosphate (R00959, EC 5.4.2.2). Catalysed by phosphoglucomutase: PGM1 (112970313); phosphoglucomutase / phosphopentomutase: PGM2 (112976856).
3) D-Glucose 1-phosphate <=> UDP-glucose. UTP + D-Glucose 1-phosphate <=> Diphosphate + UDP-glucose (R00289, EC 2.7.7.9). Catalysed by UTP--glucose-1-phosphate uridylyltransferase: UGP2 (112973146).

[Reaction sequence 3]
1) D-Mannose => D-Mannose 6-phosphate. ATP + D-Mannose <=> ADP + D-Mannose 6-phosphate (R01326, EC 2.7.1.1). Catalysed by hexokinase: HK3, HK1, 112960539, 112973663.
2) D-Mannose 6-phosphate <=> D-Mannose 1-phosphate (R01818, EC 5.4.2.8). Catalysed by phosphomannomutase: PMM2 (112967480), PMM1 (112967720).
3) D-Mannose 1-phosphate <=> GDP-mannose. GTP + D-Mannose 1-phosphate <=> Diphosphate + GDP-mannose (R00885, EC 2.7.7.13). Catalysed by mannose-1-phosphate guanylyltransferase: GMPPA (112972052), GMPPB (112960596).

[Reaction sequence 4]
1) alpha-D-Galactose => alpha-D-Galactose 1-phosphate. ATP + alpha-D-Galactose <=> ADP + alpha-D-Galactose 1-phosphate (R01092, EC 2.7.1.6). Catalysed by galactokinase: GALK1 (112977794).
2) alpha-D-Galactose 1-phosphate <=> UDP-alpha-D-galactose. UDP-glucose + alpha-D-Galactose 1-phosphate <=> D-Glucose 1-phosphate + UDP-alpha-D-galactose (R00955, EC 2.7.7.12). Catalysed by UDPglucose--hexose-1-phosphate uridylyltransferase: GALT (112977968).

[Reaction sequence 5]
1) L-Fucose => L-Fucose 1-phosphate. ATP + L-Fucose <=> ADP + L-Fucose 1-phosphate (R03161, EC 2.7.1.52). Catalysed by fucokinase: FCSK (112976869).
2) L-Fucose 1-phosphate <=> GDP-L-fucose. GTP + L-Fucose 1-phosphate <=> Diphosphate + GDP-L-fucose (R01951, EC 2.7.7.30). Catalysed by fucose-1-phosphate guanylyltransferase: FPGT (112970267).

[Reaction sequence 6 (genes listed for only part of it)]
1) UDP-glucose => UDP-glucuronate. UDP-glucose + H2O + 2 NAD+ <=> UDP-glucuronate + 2 NADH + 2 H+ (R00286, EC 1.1.1.22). Catalysed by UDPglucose 6-dehydrogenase: UGDH (112975371), 112967103.
2) UDP-glucuronate => UDP-D-xylose. UDP-glucuronate <=> UDP-D-xylose + CO2 (R01384, EC 4.1.1.35). Catalysed by UDP-glucuronate decarboxylase: UXS1 (112967184).
3) UDP-D-xylose <=> UDP-L-arabinose. Reaction R01473. No gene is listed for this step.

[Further reactions]
- N-Acetyl-alpha-D-galactosamine 1-phosphate <=> UDP-N-acetyl-D-galactosamine. UTP + N-Acetyl-alpha-D-galactosamine 1-phosphate <=> Diphosphate + UDP-N-acetyl-D-galactosamine (R10183, EC 2.7.7.83). Catalysed by UDP-N-acetylglucosamine/UDP-N-acetylgalactosamine diphosphorylase: UAP1L1, UAP1.
- N-Acetyl-D-glucosamine => N-Acetyl-D-glucosamine 6-phosphate. ATP + N-Acetyl-D-glucosamine <=> ADP + N-Acetyl-D-glucosamine 6-phosphate (R01201, EC 2.7.1.59). Catalysed by N-acetylglucosamine kinase: NAGK (112968391).
- D-Fructose 6-phosphate <=> D-Mannose 6-phosphate. D-Mannose 6-phosphate <=> D-Fructose 6-phosphate (R00772, EC 5.3.1.8). Catalysed by mannose-6-phosphate isomerase: MPI (112967222).
- UDP-glucose <=> UDP-alpha-D-galactose (R00291, EC 5.1.3.2). Catalysed by UDP-glucose 4-epimerase: GALE (112964390).
- D-Glucosamine 6-phosphate => D-Fructose 6-phosphate. D-Glucosamine 6-phosphate + H2O <=> D-Fructose 6-phosphate + Ammonia (R00765, EC 3.5.99.6). Catalysed by glucosamine-6-phosphate deaminase: GNPDA2 (112970391), GNPDA1 (112964893).
- N-Acetyl-D-glucosamine <=> N-Acetyl-D-mannosamine (R01207, EC 5.1.3.8). Catalysed by N-acylglucosamine 2-epimerase: RENBP (112962727).
- N-Acetyl-D-mannosamine => N-Acetyl-D-mannosamine 6-phosphate. ATP + N-Acetyl-D-mannosamine <=> ADP + N-Acetyl-D-mannosamine 6-phosphate (R02705, EC 2.7.1.60). Catalysed by bifunctional UDP-N-acetylglucosamine 2-epimerase / N-acetylmannosamine kinase: GNE (112968982).
- N-Acetyl-D-glucosamine 6-phosphate => D-Glucosamine 6-phosphate. N-Acetyl-D-glucosamine 6-phosphate + H2O <=> D-Glucosamine 6-phosphate + Acetate (R02059, EC 3.5.1.25). Catalysed by N-acetylglucosamine-6-phosphate deacetylase: AMDHD2 (112968897).
- D-Glucosamine => D-Glucosamine 6-phosphate. ATP + D-Glucosamine <=> ADP + D-Glucosamine 6-phosphate (R01961, EC 2.7.1.1). Catalysed by hexokinase: HK3, HK1, 112960539, 112973663.
- Chitobiose => N-Acetyl-D-glucosamine. Chitobiose + H2O <=> 2 N-Acetyl-D-glucosamine (R00022, EC 3.2.1.52). Catalysed by hexosaminidase: HEXA (112967258), HEXB (112961805).
- alpha-D-Glucose 6-phosphate <=> beta-D-Fructose 6-phosphate (R02740, EC 5.3.1.9). Catalysed by glucose-6-phosphate isomerase: GPI (112962952).
- alpha-D-Glucose 6-phosphate <=> D-Fructose 6-phosphate (R13199, EC 5.3.1.9). Catalysed by glucose-6-phosphate isomerase: GPI.
- GDP-L-fucose <=> GDP-4-dehydro-6-deoxy-D-mannose. GDP-L-fucose + NADP+ <=> GDP-4-dehydro-6-deoxy-D-mannose + NADPH + H+ (R05692, EC 1.1.1.271). Catalysed by GDP-L-fucose synthase: GFUS (112967906).
- D-Fructose => D-Fructose 6-phosphate. ATP + D-Fructose <=> ADP + D-Fructose 6-phosphate (R00760, EC 2.7.1.1). Catalysed by hexokinase: HK3, HK1, 112960539, 112973663.
- N-Acetyl-D-galactosamine => N-Acetyl-alpha-D-galactosamine 1-phosphate. N-Acetyl-D-galactosamine + ATP <=> N-Acetyl-alpha-D-galactosamine 1-phosphate + ADP (R08967, EC 2.7.1.157). Catalysed by N-acetylgalactosamine kinase: GALK2 (112963500).

[Other genes on the map]
- NANS (112968978): sialic acid synthase isoform X1 [K05304; EC 2.5.1.56, 2.5.1.57, 2.5.1.132]
- NANP (112973406): N-acylneuraminate-9-phosphatase [K01097; EC 3.1.3.29]
- CMAS (112966587): N-acylneuraminate cytidylyltransferase [K21749; EC 2.7.7.43, 2.7.7.92]
- CYB5R5 (112976081): NADH-cytochrome b5 reductase-like [K00326; EC 1.6.2.2]
- 112976460: NADH-cytochrome b5 reductase 2 [K00326; EC 1.6.2.2]
- 112972964: cytochrome b5 reductase 4 isoform X1 [K00326; EC 1.6.2.2]
- 112967075: NADH-cytochrome b5 reductase 3 [K00326; EC 1.6.2.2]
- GMDS (112967970): GDP-mannose 4,6 dehydratase [K01711; EC 4.2.1.47]

This pathway is Amino sugar and nucleotide sugar metabolism - Apteryx rowi (Okarito brown kiwi).
KEGG pathway arow00520
Class: Metabolism > Glycan biosynthesis and metabolism

[Modules complete in this genome]
- UDP-Glc biosynthesis, Glc => UDP-Glc (M00549)
- UDP-Gal biosynthesis, Gal => UDP-Gal (M00554)
- UDP-GlcNAc biosynthesis, eukaryotes, Fru-6P => UDP-GlcNAc (M00892)
- UDP-GlcNAc biosynthesis, GlcNAc => UDP-GlcNAc (M01003)
- GDP-Man biosynthesis, Man => GDP-Man (M01015)
- GDP-L-Fuc biosynthesis, L-Fuc => GDP-L-Fuc (M01001)
- GDP-Man biosynthesis, Fru-6P => GDP-Man (M01000)
